# Lysine degradation - Blautia hydrogenotrophica
KEGG pathway bhv00310
Organism: Blautia hydrogenotrophica (Prokaryotes > Bacteria > Clostridia > Blautia)
Derived from the reference map by orthology, which does not show that the pathway is active here.
Class: Metabolism > Amino acid metabolism

[Reactions]
L-Lysine <=> D-Lysine (R00460, EC 5.1.1.10). Catalysed by amino-acid racemase: ygeA (BLHYD_02490).
Enzyme N6-(dihydrolipoyl)lysine => Enzyme N6-(lipoyl)lysine. Enzyme N6-(dihydrolipoyl)lysine + NAD+ <=> Enzyme N6-(lipoyl)lysine + NADH + H+ (R07618, EC 1.8.1.4). Catalysed by dihydrolipoyl dehydrogenase: lpd (BLHYD_07270), pdhD (BLHYD_18140).
4-Trimethylammoniobutanal => 4-Trimethylammoniobutanoate. 4-Trimethylammoniobutanal + NAD+ + H2O <=> 4-Trimethylammoniobutanoate + NADH + H+ (R03283, EC 1.2.1.3). Catalysed by aldehyde dehydrogenase (NAD+): aldH1 (BLHYD_10980).
